Organism: Candidatus Sedimenticola endophacoides. Proteins placed by automatic annotation (unreviewed entries).

Sub-pathway: L-serine from 3-phospho-D-glycerate
Step 2 of 3: phosphoserine transaminase (EC 2.6.1.52). Genes: B0D84_05655 (A0A657PLP5)
  O-phospho-L-serine + 2-oxoglutarate = 3-phosphooxypyruvate + L-glutamate [RHEA:14329]
  4-(phosphooxy)-L-threonine + 2-oxoglutarate = (R)-3-hydroxy-2-oxo-4-phosphooxybutanoate + L-glutamate [RHEA:16573]

Pathway: L-serine biosynthesis (amino-acid biosynthesis) in Candidatus Sedimenticola endophacoides.
